Fluorobenzoate degradation - Brevundimonas staleyi
KEGG pathway bsta00364
Organism: Brevundimonas staleyi (Prokaryotes > Bacteria > Alphaproteobacteria > Brevundimonas)
Derived from the reference map by orthology, which does not show that the pathway is active here.
Class: Metabolism > Xenobiotics biodegradation and metabolism

[Reactions]
5-Fluoromuconolactone => 2-Maleylacetate. 5-Fluoromuconolactone + H2O <=> 2-Maleylacetate + Hydrofluoric acid (R08120, EC 3.1.1.45). Catalysed by carboxymethylenebutenolidase: ACETK8_02295.
4-Fluoromuconolactone => 2-Maleylacetate. 4-Fluoromuconolactone + H2O <=> 2-Maleylacetate + Hydrofluoric acid (R08121, EC 3.1.1.45). Catalysed by carboxymethylenebutenolidase: ACETK8_02295.
